One subsystem of EMBL GEMs Desulfospira joergensenii DSM 10085, a genome-scale metabolic model of Desulfospira joergensenii DSM 10085: 6 reactions and 5 genes.
The model file names no subsystems; reactions are grouped by the subsystem or pathway that their identifiers have in BiGG, VMH, KEGG or MetaCyc, so a group may be only a fragment of its pathway.

1. Acetyl CoA C acyltransferase  decanoyl CoA, EC 2.3.1.16
   Acetyl-CoA + Decanoyl CoA <-> 3-Oxododecanoyl-CoA + CoA  (cytosol)
   Genes: WP_022666641.1

2. Acetyl CoA C acyltransferase  dodecanoyl CoA
   Acetyl-CoA + Dodecanoyl CoA n C120CoA <-> 3-Oxotetradecanoyl-CoA + CoA  (cytosol)
   Genes: WP_022666641.1

3. Acyl CoA dehydrogenase  2 methylbutnoyl CoA, EC 1.3.99.2
   O2 + 2 2-Methylbutanoyl-CoA -> 2 H2O + 2 Trans-2-Methylbut-2-enoyl-CoA  (cytosol)
   Genes: WP_022665059.1

4. Acyl CoA dehydrogenase  decanoyl CoA, EC 1.1.1, 1.3.99.3
   NAD+ + Decanoyl CoA <-> Trans-Dec-2-enoyl-CoA + H+ + NADH  (cytosol)
   Genes: WP_022664981.1 or WP_027363048.1

5. Acyl CoA dehydrogenase  dodecanoyl CoA
   NAD+ + Dodecanoyl CoA n C120CoA <-> H+ + NADH + Trans Dodec 2 enoyl CoA  (cytosol)
   Genes: WP_022664981.1 or WP_027363048.1

6. 3 hydroxyacyl CoA dehydrogenase
   NAD+ + 3-Hydroxy-2-methylpropanoate -> H+ + NADH + S Methylmalonate semialdehyde  (cytosol)
   Genes: WP_022666642.1

Genes: WP_022666641.1, WP_022665059.1, WP_022664981.1, WP_027363048.1, WP_022666642.1

Subsystem: Lipids